L-lysine biosynthesis via AAA pathway in Natrinema ejinorense

Class: Amino-acid biosynthesis. Proteins placed by automatic annotation (unreviewed entries).

Sub-pathway: L-lysine from L-alpha-aminoadipate (Thermus route)
Step 2 of 5: [amino-group carrier protein]-L-2-aminoadipate 6-kinase (EC 2.7.2.17); [amino-group carrier protein]-L-glutamate 6-kinase (EC 2.7.2.19). Genes: argB (CP557_14470, A0A2A5QXW5)
  [amino-group carrier protein]-C-terminal-N-(1,4-dicarboxybutan-1-yl)-L-glutamine + ATP = [amino-group carrier protein]-C-terminal-N-(1-carboxy-5-phosphooxy-5-oxopentan-1-yl)-L-glutamine + ADP [RHEA:41944]
  [amino-group carrier protein]-C-terminal-gamma-(L-glutamyl)-L-glutamate + ATP = [amino-group carrier protein]-C-terminal-gamma-(5-phospho-L-glutamyl)-L-glutamate + ADP [RHEA:52632]
Step 3 of 5: [amino-group carrier protein]-6-phospho-L-2-aminoadipate reductase (EC 1.2.1.103); [amino-group carrier protein]-5-phospho-L-glutamate reductase (EC 1.2.1.106). Genes: lysY (CP557_14465, A0A2A5QXQ3)
  [amino-group carrier protein]-C-terminal-N-(1-carboxy-5-oxopentan-1-yl)-L-glutamine + phosphate + NADP(+) = [amino-group carrier protein]-C-terminal-N-(1-carboxy-5-phosphooxy-5-oxopentan-1-yl)-L-glutamine + NADPH + H(+) [RHEA:41948]
  [amino-group carrier protein]-C-terminal-gamma-(L-glutamyl-5-semialdehyde)-L-glutamate + phosphate + NADP(+) = [amino-group carrier protein]-C-terminal-gamma-(5-phospho-L-glutamyl)-L-glutamate + NADPH + H(+) [RHEA:52668]
Step 4 of 5: [amino group carrier protein]-gamma-(L-lysyl)-L-glutamate aminotransferase (EC 2.6.1.118); [amino-group carrier protein]-gamma-(L-ornithyl)-L-glutamate aminotransferase (EC 2.6.1.124). Genes: lysJ (CP557_14475, A0A2A5QXU7)
  [amino-group carrier protein]-C-terminal-gamma-(L-lysyl)-L-glutamate + 2-oxoglutarate = [amino-group carrier protein]-C-terminal-N-(1-carboxy-5-oxopentan-1-yl)-L-glutamine + L-glutamate [RHEA:41952]
  [amino-group carrier protein]-C-terminal-gamma-(L-ornithyl)-L-glutamate + 2-oxoglutarate = [amino-group carrier protein]-C-terminal-gamma-(L-glutamyl-5-semialdehyde)-L-glutamate + L-glutamate [RHEA:52672]
Step 5 of 5: [amino group carrier protein]-lysine hydrolase (EC 3.5.1.130); [amino group carrier protein]-ornithine hydrolase (EC 3.5.1.132). Genes: lysK (CP557_14480, A0A2A5R0Y3)
  [amino-group carrier protein]-C-terminal-gamma-(L-lysyl)-L-glutamate + H2O = [amino-group carrier protein]-C-terminal-L-glutamate + L-lysine [RHEA:48684]
  [amino-group carrier protein]-C-terminal-gamma-(L-ornithyl)-L-glutamate + H2O = [amino-group carrier protein]-C-terminal-L-glutamate + L-ornithine [RHEA:52676]
